Glutathione biosynthesis in Shigella flexneri

Class: Sulfur metabolism. Proteins placed by automatic annotation (unreviewed entries).

Sub-pathway: glutathione from L-cysteine and L-glutamate
Step 1 of 2: glutamate--cysteine ligase (EC 6.3.2.2). Genes: gshA (SF2715, A0A0H2V1B5)
  L-cysteine + L-glutamate + ATP = gamma-L-glutamyl-L-cysteine + ADP + phosphate + H(+) [RHEA:13285]
